Pathway: Two-component system - Marinobacter salinus
KEGG pathway msq02020
Organism: Marinobacter salinus (Prokaryotes > Bacteria > other Gammaproteobacteria > Marinobacter)
The steps and any description are KEGG's general ones. This genome's genes are matched to them by orthology.
Class: Environmental Information Processing > Signal transduction

Interactions and regulation (reference wiring, genes placed by orthology)
* Orthophosphate is linked to BKP64_16920 [phoR] (relation type not given).
* BKP64_16920 [phoR] activates BKP64_16925 [phoB] by phosphorylation.
* Nitrate/Nitrite is linked to BKP64_00025 [narX] (relation type not given).
* BKP64_00025 [narX] activates BKP64_00020 [narL] by phosphorylation.
* BKP64_00020 [narL] induces expression of BKP64_00035 [narG], BKP64_00040 [narH], BKP64_00045 [narJ] and BKP64_00050 [narI].
* BKP64_10465 [rstB] activates BKP64_10470 [rstA] by phosphorylation.
* BKP64_01470 [cpxR] induces expression of BKP64_10305 [degP].
* BKP64_10800 [csrA]/BKP64_07855 [csrA] induces expression of BKP64_10260 [barA]/BKP64_08790 [barA].
* BKP64_10260 [barA]/BKP64_08790 [barA] activates BKP64_06465 [uvrY] by phosphorylation.
* L-Noradrenaline/L-Adrenaline activates BKP64_14140 [qseC].
* BKP64_14140 [qseC] activates BKP64_14135 [qseB] by phosphorylation.
* BKP64_14135 [qseB] induces expression of BKP64_02550 [fliC]/BKP64_02555 [fliC], BKP64_02935 [fliA] and motC group (motC, BKP64_01895 [motA], BKP64_15080 [motA], BKP64_13965 [motA]).
* Nitrogen is linked to BKP64_12210 [glnL]/BKP64_10165 [glnL] (relation type not given).
* BKP64_12210 [glnL]/BKP64_10165 [glnL] activates BKP64_12215 [glnG] by phosphorylation.
* BKP64_12215 [glnG] induces expression of BKP64_17885 [glnA]/BKP64_09485 [glnA]/BKP64_12200 [glnA].
* BKP64_13575 [atoC] induces expression of BKP64_06525 [atoD] and BKP64_14225 [ACAT] group (BKP64_14225 [ACAT], BKP64_18760 [ACAT], BKP64_02305 [ACAT], BKP64_02700 [ACAT], BKP64_15910 [ACAT], BKP64_09235 [ACAT], BKP64_08300 [ACAT]).
* Succinate/(S)-Malate/L-Aspartate is linked to BKP64_10595 [dctB] (relation type not given).
* BKP64_10595 [dctB] activates BKP64_10590 [dctD] by phosphorylation.
* BKP64_11730 [pilS] activates the complex of BKP64_11735 [pilR] + BKP64_02210 [rpoN] by phosphorylation.
* The complex of BKP64_11735 [pilR] + BKP64_02210 [rpoN] induces expression of BKP64_02385 [pilA]/BKP64_02390 [pilA].
* L-Noradrenaline/L-Adrenaline is linked to BKP64_14140 [qseC] (relation type not given).
* The complex of BKP64_16240 [pilJ] + BKP64_16230 [chpA] + BKP64_16245 [pilI] activates BKP64_16255 [pilG] and BKP64_16250 [pilH] by phosphorylation.
* The complex of BKP64_02950 [cheA] + BKP64_17380 [aer] group (BKP64_17380 [aer], BKP64_14380 [aer], BKP64_09215 [mcp], BKP64_13735 [mcp], BKP64_00665 [mcp], BKP64_05555 [mcp], BKP64_05655 [mcp], BKP64_01320 [mcp], BKP64_05855 [mcp], BKP64_01605 [mcp], BKP64_10565 [mcp], BKP64_01845 [mcp], BKP64_06475 [mcp], BKP64_11110 [mcp], BKP64_16035 [mcp], BKP64_07825 [mcp], BKP64_16550 [mcp], BKP64_07910 [mcp], BKP64_08470 [mcp]) + BKP64_02975 [cheW]/BKP64_02980 [cheW] activates BKP64_02940 [cheY], BKP64_02955 [cheB]/BKP64_05990 [cheBR] and BKP64_06605 [cheV]/BKP64_18045 [cheV] by phosphorylation.
* BKP64_02955 [cheB]/BKP64_05990 [cheBR] inhibits BKP64_17380 [aer] group by demethylation.
* BKP64_06600 [cheR]/BKP64_05990 [cheBR] activates BKP64_17380 [aer] group by methylation.
* BKP64_16230 [chpA] activates BKP64_16225 [chpB] by phosphorylation.
* BKP64_16225 [chpB] inhibits BKP64_16240 [pilJ] by demethylation.
* BKP64_16235 [pilK] activates BKP64_16240 [pilJ] by methylation.
* BKP64_13145 [algZ] activates BKP64_13150 [algR] by phosphorylation.
* Oxygen is linked to BKP64_08935 [fixL] (relation type not given).
* BKP64_08935 [fixL] activates BKP64_08940 [fixJ] by phosphorylation.
* BKP64_02800 [flrA] induces expression of BKP64_02805 [flrB].
* BKP64_02805 [flrB] activates BKP64_02810 [flrC] by phosphorylation.
* BKP64_02210 [rpoN] induces expression of BKP64_02805 [flrB].
* BKP64_14070 [regB] activates BKP64_14075 [regA] by phosphorylation.
* BKP64_14075 [regA] induces expression of BKP64_05650 [CYC], BKP64_11605 [UQCRFS1], BKP64_11600 [CYTB], BKP64_11595 [CYC1], BKP64_03870 [ccoN], BKP64_03865 [ccoO], BKP64_03860 [ccoQ], BKP64_03855 [ccoP], BKP64_05460 [cydA] and BKP64_05455 [cydB].
* BKP64_03945 [sagS] activates BKP64_02855 [hptB] by phosphorylation.
* BKP64_02855 [hptB] activates BKP64_02850 [hsbR] by phosphorylation.
* BKP64_02850 [hsbR] inhibits BKP64_02845 [hsbA] by phosphorylation.
* BKP64_02845 [hsbA] inhibits BKP64_06615 [flgM].
* BKP64_06615 [flgM] inhibits BKP64_02935 [fliA].
* BKP64_06150 [two-component system, sensor histidine kinase] activates BKP64_02855 [hptB] by phosphorylation.
* BKP64_17810 [two-component system, sensor histidine kinase] activates BKP64_02855 [hptB] by phosphorylation.

Genes
* BKP64_16920: phosphate regulon sensor histidine kinase PhoR [K07636; EC 2.7.13.3]
* BKP64_16925: phosphate regulon transcriptional regulatory protein PhoB [K07657]
* BKP64_16765: phosphate ABC transporter substrate-binding protein [K02040]
* BKP64_17350: phosphate ABC transporter substrate-binding protein [K02040]
* BKP64_01470: DNA-binding response regulator [K07662]
* BKP64_10465: two-component sensor histidine kinase [K07639; EC 2.7.13.3]
* BKP64_10470: DNA-binding response regulator [K07661]
* BKP64_10305: serine peptidase [K04771; EC 3.4.21.107]
* BKP64_14140: two-component sensor histidine kinase [K07645; EC 2.7.13.3]
* BKP64_14135: DNA-binding response regulator [K07666]
* BKP64_02550: flagellin [K02406]
* BKP64_02555: flagellin [K02406]
* BKP64_02935: RNA polymerase sigma factor FliA [K02405]
* BKP64_01895: flagellar motor stator protein MotA [K02556]
* BKP64_15080: flagellar motor protein PomA [K02556]
* motC (BKP64_02960): flagellar motor protein [K02556]
* BKP64_13965: flagellar motor protein PomA [K02556]
* BKP64_14965: cytochrome B [K02259; EC 1.17.99.9]
* BKP64_15260: chromosomal replication initiation protein DnaA [K02313]
* BKP64_16495: histidine kinase [K14980; EC 2.7.13.3]
* BKP64_13145: histidine kinase [K08082; EC 2.7.13.3]
* BKP64_13150: DNA-binding response regulator [K08083]
* BKP64_00025: histidine kinase [K07673; EC 2.7.13.3]
* BKP64_00020: two-component system response regulator NarL [K07684]
* BKP64_00035: nitrate reductase subunit alpha [K00370; EC 1.7.5.1, 1.7.99.-]
* BKP64_00040: nitrate reductase subunit beta [K00371; EC 1.7.5.1, 1.7.99.-]
* BKP64_00050: respiratory nitrate reductase subunit gamma [K00374; EC 1.7.5.1, 1.7.99.-]
* BKP64_00045: nitrate reductase molybdenum cofactor assembly chaperone [K00373]
* BKP64_10260: hybrid sensor histidine kinase/response regulator [K07678; EC 2.7.13.3]
* BKP64_08790: hypothetical protein [K07678; EC 2.7.13.3]
* BKP64_06465: DNA-binding response regulator [K07689]
* BKP64_10800: carbon storage regulator [K03563]
* BKP64_07855: carbon storage regulator [K03563]
* BKP64_13090: histidine kinase [K07679; EC 2.7.13.3]
* BKP64_15635: hypothetical protein [K10255; EC 1.14.19.23, 1.14.19.45]
* BKP64_12210: PAS domain-containing sensor histidine kinase [K07708; EC 2.7.13.3]
* BKP64_10165: histidine kinase [K07708; EC 2.7.13.3]
* BKP64_12215: nitrogen regulation protein NR(I) [K07712]
* BKP64_17885: type III glutamate--ammonia ligase [K01915; EC 6.3.1.2]
* BKP64_09485: glutamine synthetase [K01915; EC 6.3.1.2]
* BKP64_12200: type I glutamate--ammonia ligase [K01915; EC 6.3.1.2]
* BKP64_13575: sigma-54-dependent Fis family transcriptional regulator [K07714]
* BKP64_06525: acetate CoA-transferase [K01034; EC 2.8.3.8, 2.8.3.9]
* BKP64_14225: acetyl-CoA acetyltransferase [K00626; EC 2.3.1.9]
* BKP64_18760: acetyl-CoA acetyltransferase [K00626; EC 2.3.1.9]
* BKP64_02305: acetyl-CoA acetyltransferase [K00626; EC 2.3.1.9]
* BKP64_02700: acetyl-CoA acetyltransferase [K00626; EC 2.3.1.9]
* BKP64_15910: acetyl-CoA acetyltransferase [K00626; EC 2.3.1.9]
* BKP64_09235: acetyl-CoA acetyltransferase [K00626; EC 2.3.1.9]
* BKP64_08300: acetyl-CoA acetyltransferase [K00626; EC 2.3.1.9]
* BKP64_10595: histidine kinase [K10125; EC 2.7.13.3]
* BKP64_10590: DNA-binding response regulator [K10126]
* BKP64_11730: histidine kinase [K02668; EC 2.7.13.3]
* BKP64_11735: sigma-54-dependent Fis family transcriptional regulator [K02667]
* BKP64_02210: RNA polymerase factor sigma-54 [K03092]
* BKP64_02385: hypothetical protein [K02650]
* BKP64_02390: pilus assembly protein [K02650]
* BKP64_06600: chemotaxis protein [K00575; EC 2.1.1.80]
* BKP64_05990: hypothetical protein [K13924; EC 2.1.1.80, 3.1.1.61]
* BKP64_09215: methyl-accepting chemotaxis protein [K03406]
* BKP64_13735: ATP-binding protein [K03406]
* BKP64_00665: hypothetical protein [K03406]
* BKP64_05555: chemotaxis protein [K03406]
* BKP64_05655: chemotaxis protein [K03406]
* BKP64_01320: chemotaxis protein [K03406]
* BKP64_05855: hypothetical protein [K03406]
* BKP64_01605: chemotaxis protein [K03406]
* BKP64_10565: chemotaxis protein [K03406]
* BKP64_01845: chemotaxis protein [K03406]
* BKP64_06475: chemotaxis protein [K03406]
* BKP64_11110: hypothetical protein [K03406]
* BKP64_16035: methyl-accepting chemotaxis protein [K03406]
* BKP64_07825: chemotaxis protein [K03406]
* BKP64_16550: chemotaxis protein [K03406]
* BKP64_07910: methyl-accepting chemotaxis protein [K03406]
* BKP64_08470: methyl-accepting chemotaxis protein [K03406]
* BKP64_17380: chemotaxis protein [K03776]
* BKP64_14380: chemotaxis protein [K03776]
* BKP64_02975: chemotaxis protein CheW [K03408]
* BKP64_02980: chemotaxis protein CheW [K03408]
* BKP64_02950: chemotaxis protein CheA [K03407; EC 2.7.13.3]
* BKP64_02940: response regulator [K03413]
* BKP64_02955: chemotaxis response regulator protein-glutamate methylesterase [K03412; EC 3.1.1.61, 3.5.1.44]
* BKP64_06605: chemotaxis protein CheW [K03415]
* BKP64_18045: chemotaxis protein CheW [K03415]
* BKP64_16235: methyltransferase [K02661]
* BKP64_16240: chemotaxis protein [K02660]
* BKP64_16245: chemotaxis protein CheW [K02659]
* BKP64_16230: hybrid sensor histidine kinase/response regulator [K06596]
* BKP64_16255: pilus assembly protein PilG [K02657]
* BKP64_16250: two-component system response regulator [K02658]
* BKP64_16225: chemotaxis protein CheB [K06597]
* BKP64_16220: chemotaxis protein CheW [K06598]
* BKP64_13500: C4-dicarboxylate ABC transporter substrate-binding protein [K11689]
* BKP64_09150: C4-dicarboxylate ABC transporter [K11690]
* BKP64_13505: C4-dicarboxylate ABC transporter permease [K11690]
* BKP64_13670: C4-dicarboxylate ABC transporter permease [K11690]
* BKP64_01145: C4-dicarboxylate ABC transporter permease [K11690]
* BKP64_08935: hybrid sensor histidine kinase/response regulator [K14986; EC 2.7.13.3]
* BKP64_08940: DNA-binding response regulator [K14987]
* BKP64_02800: sigma-54-dependent Fis family transcriptional regulator [K10941]
* BKP64_02805: PAS domain-containing sensor histidine kinase [K10942; EC 2.7.13.3]
* BKP64_02810: sigma-54-dependent Fis family transcriptional regulator [K10943]
* BKP64_17165: transcriptional regulator Crp [K10914]
* BKP64_14070: histidine kinase [K15011; EC 2.7.13.3]
* BKP64_14075: two-component system response regulator [K15012]
* BKP64_11605: ubiquinol-cytochrome c reductase iron-sulfur subunit [K00411; EC 7.1.1.8]
* BKP64_11600: cytochrome b [K00412]
* BKP64_11595: cytochrome c1 [K00413]
* BKP64_05650: hypothetical protein [K08738]
* BKP64_03870: cytochrome-c oxidase, cbb3-type subunit I [K00404; EC 7.1.1.9]
* BKP64_03865: cytochrome-c oxidase, cbb3-type subunit II [K00405]
* BKP64_03860: cbb3-type cytochrome C oxidase subunit 3 [K00407]
* BKP64_03855: cytochrome-c oxidase, cbb3-type subunit III [K00406]
* BKP64_05460: cytochrome ubiquinol oxidase subunit I [K00425; EC 7.1.1.7]
* BKP64_05455: cytochrome d ubiquinol oxidase subunit II [K00426; EC 7.1.1.7]
* BKP64_12075: hypothetical protein [K12340]
* BKP64_04530: sugar ABC transporter substrate-binding protein [K01991]
* BKP64_02420: sugar transporter [K01991]
* BKP64_04105: phosphotyrosine protein phosphatase [K25307; EC 3.1.3.48]
* BKP64_03945: hybrid sensor histidine kinase/response regulator [K20973; EC 2.7.13.3]
* BKP64_06150: hybrid sensor histidine kinase/response regulator [K20974; EC 2.7.13.3]
* BKP64_17810: hybrid sensor histidine kinase/response regulator [K20975; EC 2.7.13.3]
* BKP64_02855: histidine kinase [K20976]
* BKP64_02850: fused response regulator/phosphatase [K20977]
* BKP64_02845: anti-anti-sigma factor [K20978]
* BKP64_06615: flagellar biosynthesis anti-sigma factor FlgM [K02398]
